EMBL GEMs Thermobrachium celere DSM 8682: Galactose metabolism
Organism: Thermobrachium celere DSM 8682
6 reactions and 4 genes.
The model file names no subsystems; reactions are grouped by the subsystem or pathway that their identifiers have in BiGG, VMH, KEGG or MetaCyc, so a group may be only a fragment of its pathway.

1. 6-phospho-beta-galactosidase
   H2O + Lactose-6-phosphate => D-Glucose + D-Galactose 6-phosphate  (cytosol)
   Genes: WP_018666378.1

2. Galactose-6-phosphate isomerase
   D-Galactose 6-phosphate <=> D-Tagatose 6-phosphate  (cytosol)

3. Galactose 1 phosphate uridylyltransferase, EC 2.7.7.64
   Alpha-D-Galactose 1-phosphate + H+ + UTP <=> Diphosphate + UDPgalactose  (cytosol)
   Genes: WP_018663133.1 or WP_018663564.1

4. Raffinose galactohydrolase, EC 3.2.1.22
   H2O + Raffinose => D-Galactose + Sucrose  (cytosol)
   Genes: WP_084739362.1

5. Beta-glucuronidase (tryptophanyl)
   H2O + Tryptophanyl-beta-D-glucuronide => D-Glucuronate + H+ + L-Tryptophan  (cytosol)

6. Glucuronosyltransferase (tryptophanyl)
   L-Tryptophan + UDP-D-glucuronate <=> UDP + Tryptophanyl-beta-D-glucuronide  (cytosol)

Genes: WP_018666378.1, WP_018663133.1, WP_018663564.1, WP_084739362.1